MapMan bin: Protein modification > lipidation > Cys-linked S-acylation
Species: Trifolium pratense
Database: MapMan bin assignment (PLAZA 5.0)
Identifier: 18.3.3
Parent bin: Protein modification > lipidation
Child terms with annotated genes: Protein modification > lipidation > Cys-linked S-acylation > protein S-acyltransferase (2)

Protein modification > lipidation > Cys-linked S-acylation > protein S-acyltransferase (2):
TPR.G16882, TPR.G7984
